Organism: Cucumis sativus L.
Source: MapMan bin assignment (PLAZA 5.0)

ARF-GTPase (10):
CsaV3_2G008090, CsaV3_2G024640, CsaV3_3G012770, CsaV3_3G042580, CsaV3_5G005360, CsaV3_5G027290, CsaV3_5G031510, CsaV3_6G043530, CsaV3_7G008260, CsaV3_7G030260

ARF-GTPase guanyl-nucleotide exchange (6):
CsaV3_3G010020 CsaV3_2G002330 CsaV3_7G002160 CsaV3_3G031710 CsaV3_5G008330 CsaV3_3G009610

ARF-GTPase activation (10):
CsaV3_6G052350, CsaV3_3G039660, CsaV3_1G037330, CsaV3_3G049140, CsaV3_1G007430, CsaV3_4G002260, CsaV3_5G015210, CsaV3_3G035010, CsaV3_3G001690, CsaV3_3G044370

MapMan bin: Vesicle trafficking > post-Golgi trafficking > coat protein recruiting
Identifier: 22.3.2
Parent bin: Vesicle trafficking > post-Golgi trafficking
Child terms with annotated genes: Vesicle trafficking > post-Golgi trafficking > coat protein recruiting > ARF-GTPase (10); Vesicle trafficking > post-Golgi trafficking > coat protein recruiting > ARF-GTPase guanyl-nucleotide exchange (6); Vesicle trafficking > post-Golgi trafficking > coat protein recruiting > ARF-GTPase activation (10)
